A KEGG organism pathway
Organism: Mesoplasma lactucae (Prokaryotes > Bacteria > Mycoplasmatota > Mesoplasma)
The steps and any description are KEGG's general ones. This genome's genes are matched to them by orthology.

## Reactions
D-Glucose 1-phosphate <=> D-Glucose 6-phosphate (R08639, EC 5.4.2.2). Catalysed by phosphoglucomutase: CP520_00390.
D-Glucose => D-Glucose 6-phosphate. ATP + D-Glucose <=> ADP + D-Glucose 6-phosphate (R00299, EC 2.7.1.2). Catalysed by glucokinase: CP520_01360.
D-Glucose 6-phosphate <=> D-Fructose 6-phosphate (R00771, EC 5.3.1.9). Catalysed by glucose-6-phosphate isomerase: CP520_01955.
D-Fructose => D-Fructose 6-phosphate. ATP + D-Fructose <=> ADP + D-Fructose 6-phosphate (R00760, EC 2.7.1.4). Catalysed by fructokinase: CP520_02155.

The pathway described above: Starch and sucrose metabolism - Mesoplasma lactucae
KEGG pathway mlac00500
Class: Metabolism > Carbohydrate metabolism
